Organism: Marchantia polymorpha. Proteins placed by automatic annotation (unreviewed entries).

Sub-pathway: glutathione from L-cysteine and L-glutamate
Step 2 of 2: glutathione synthase (EC 6.3.2.3). Genes: MARPO_0002s0041 (A0A2R6XTX2)
  gamma-L-glutamyl-L-cysteine + glycine + ATP = glutathione + ADP + phosphate + H(+) [RHEA:13557]

Not placed at a step:
Other members. Genes: MARPO_0043s0124 (A0A2R6X1B2)

Pathway: glutathione biosynthesis (sulfur metabolism) in Marchantia polymorpha.
